Organism: Capsicum annuum

Inferred computationally, by protein orthology, from the curated rice pathway; names of forms and residue numbers follow that pathway's proteins.

Steps, following the curated links (steps without a link are placed after those that make their inputs):

Step 1: 4-coumaroyl-CoA+shikimate+coumaroyl-CoA->4-coumaroylshikimate+coenzyme A
Inputs: 4-coumaroyl-CoA + SKM + coumaroyl-CoA
Outputs: 4-coumaroylshikimate + CoA-SH
Location: cytosol
Catalyst: LOC107862050, acyltransferase activity, transferring groups other than amino-acyl groups (EC 2.3.1)
Where:
  SKM = shikimic acid
  4-coumaroylshikimate = 4-coumaroylshikimic acid
  CoA-SH = coenzyme A(4-)
Followed by: step 2

Step 2: 4-coumaroylshikimate+NADPH+O2->caffeoylshikimate+NADP++H2O
Inputs: 4-coumaroylshikimate + NADPH + H+ + O2
Outputs: caffeoylshikimate + NADP+ + H2O
Location: cytosol
Catalyst: Homologues of 5-O-(4-coumaroyl)-D-quinate 3'-monooxygenase (LOC_OS05G41440.1), monooxygenase activity
Where:
  Homologues of 5-O-(4-coumaroyl)-D-quinate 3'-monooxygenase (LOC_OS05G41440.1) = any of T459_32674, T459_32675, T459_01877, T459_22112, T459_26208, LOC107844023
Followed by: step 3

Step 3: caffeoylshikimate+coenzyme A->caffeoyl-CoA+shikimate
Inputs: caffeoylshikimate + CoA-SH
Outputs: caffeoyl-CoA + SKM
Location: cytosol
Catalyst: LOC107862050, acyltransferase activity, transferring groups other than amino-acyl groups (EC 2.3.1)

Step 4: 4-coumaroyl-CoA+quinate+coumaroyl-CoA->4-coumaroylquinate+coenzyme A
Inputs: 4-coumaroyl-CoA + quinate + coumaroyl-CoA
Outputs: 4-coumaroylquinate + CoA-SH
Location: cytosol
Catalyst: LOC107862050, acyltransferase activity, transferring groups other than amino-acyl groups (EC 2.3.1)
Where:
  quinate = (-)-quinic acid
Followed by: step 5

Step 5: 4-coumaroylquinate+NADPH+O2->caffeoylquinate+NADP++H2O
Inputs: 4-coumaroylquinate + NADPH + H+ + O2
Outputs: caffeoylquinate + NADP+ + H2O
Location: cytosol
Catalyst: Homologues of 5-O-(4-coumaroyl)-D-quinate 3'-monooxygenase (LOC_OS05G41440.1), monooxygenase activity
Followed by: step 6

Step 6: caffeoylquinate+coenzyme A->caffeoyl-CoA+quinate
Inputs: caffeoylquinate + CoA-SH
Outputs: caffeoyl-CoA + quinate
Location: cytosol
Catalyst: LOC107862050, acyltransferase activity, transferring groups other than amino-acyl groups (EC 2.3.1)

Step 7: 4-coumaroyl-CoA+coumaroyl-CoA+NADPH->coumaraldehyde+NADP++coenzyme A
Inputs: 4-coumaroyl-CoA + coumaroyl-CoA + NADPH + H+
Outputs: coumaraldehyde + NADP+ + CoA-SH
Location: cytosol
Catalyst: Homologues of cinnamoyl-CoA reductase (LOC_OS08G34280.1), cinnamoyl-CoA reductase (NADP+) activity (EC 1.2.1.44)
Where:
  Homologues of cinnamoyl-CoA reductase (LOC_OS08G34280.1) = any of LOC107861981, LOC107861980, LOC107876017, T459_02023
Followed by: step 8

Step 8: coumaraldehyde+NADPH->coumaryl-alcohol+NADP+
Inputs: coumaraldehyde + NADPH + H+
Outputs: coumaryl-alcohol + NADP+
Location: cytosol

Step 9: feruloyl-CoA+NADPH->coniferyl aldehyde+NADP++coenzyme A
Inputs: feruloyl-CoA + NADPH
Outputs: coniferyl aldehyde + NADP+ + CoA-SH
Location: cytosol
Catalyst: Homologues of cinnamoyl-CoA reductase (LOC_OS08G34280.1), cinnamoyl-CoA reductase (NADP+) activity (EC 1.2.1.44)
Where:
  feruloyl-CoA = trans-feruloyl-CoA
Followed by: step 10

Step 10: coniferyl aldehyde+NADPH->coniferyl alcohol+NADP+
Inputs: coniferyl aldehyde + NADPH + H+
Outputs: coniferyl alcohol + NADP+
Location: cytosol
Catalyst: CAD1, cinnamyl-alcohol dehydrogenase activity (EC 1.1.1.195)
Where:
  coniferyl alcohol = coniferol

Step 11: sinapaldehyde+NADPH->sinapyl-alcohol+NADP+
Inputs: sinapaldehyde + NADPH + H+
Outputs: sinapyl-alcohol + NADP+
Location: cytosol
Catalyst: CAD1, cinnamyl-alcohol dehydrogenase activity (EC 1.1.1.195)
Where:
  sinapaldehyde = (E)-sinapaldehyde

Members (12): CAD1, LOC107844023, LOC107861980, LOC107861981, LOC107862050, LOC107876017, T459_01877, T459_02023, T459_22112, T459_26208, T459_32674, T459_32675

Name of the pathway: Phenylpropanoid biosynthesis
Plant Reactome R-CAN-1119316; GO: phenylpropanoid biosynthetic process (GO:0009699)

Parent pathway: Secondary metabolism